Organism: Calamus simplicifolius
Source: MapMan bin assignment (PLAZA 5.0)

Genes assigned to this bin (1):
- CALSI_Maker00009583

MapMan bin: Photosynthesis > photophosphorylation > cytochrome b6/f complex > assembly > CCS cytochrome f/c6 maturation system (system II) > assembly factor (Ccs5/CcdA)
Identifier: 1.1.2.9.2.3
Parent bin: Photosynthesis > photophosphorylation > cytochrome b6/f complex > assembly > CCS cytochrome f/c6 maturation system (system II)
